Organism: Davidia involucrata
Source: MapMan bin assignment (PLAZA 5.0)

Genes assigned to this bin (2):
- Dinv10375
- Dinv40895

MapMan bin: RNA biosynthesis > RNA polymerase II-dependent transcription > transcription initiation > TFIIh basal transcription factor complex > core module > component TFB1
Identifier: 15.3.3.5.1.4
Parent bin: RNA biosynthesis > RNA polymerase II-dependent transcription > transcription initiation > TFIIh basal transcription factor complex > core module
